One subsystem of Gut microbiome atlas model msp_1428, a genome-scale metabolic model of unclassified Lachnospiraceae (metagenomic species pangenome msp_1428): 16 reactions.
The model file names no subsystems; reactions are grouped by the subsystem or pathway that their identifiers have in BiGG, VMH, KEGG or MetaCyc, so a group may be only a fragment of its pathway.

reaction | equation | compartment | EC | gene rule | PMID
5-Aminolevulinate hydro-lyase(adding 5-aminolevulinate and | 2 5-Aminolevulinate -> 2 H2O + H+ + Porphobilinogen | cytosol | 4.2.1.24 | - | -
Porphobilinogen ammonia-lyase (polymerizing) | H2O + 4 Porphobilinogen -> 4 NH3 + Hydroxymethylbilane | cytosol | 2.5.1.61, 4.3.1.8 | - | -
Hydroxymethylbilane hydro-lyase(cyclizing) | Hydroxymethylbilane <-> H2O + UroporphyrinogenIII | cytosol | 4.2.1.75 | - | -
Protoporphyrin ferro-lyase | Protoporphyrin + Fe2+ -> Heme + 2 H+ | cytosol | 4.99.1.1 | - | -
(S)-4-Amino-5-oxopentanoate 4,5-aminomutase | 5-Aminolevulinate <-> L-Glutamate1-semialdehyde | cytosol | 5.4.3.8 | - | -
L-glutamate-semialdehyde: NADP+ | NADPH + H+ + L-Glutamyl-tRNA-Glu <-> NADP + L-Glutamate1-semialdehyde + tRNA-Glu | cytosol | 1.2.1.70 | - | -
L-Glutamate:tRNA(Glu) ligase (AMP-forming) | ATP + L-Glutamate + H+ + tRNA-Glu -> PPi + AMP + L-Glutamyl-tRNA-Glu | cytosol | 6.1.1.17, 6.1.1.24 | - | -
sirohydrochlorin cobalt-lyase | Cobalt-precorrin 2 -> 2 H+ + Co2+ + Sirohydrochlorin | cytosol | 4.99.1.3 | - | -
cobaltochelatase | H2O + ATP + Co2+ + Hydrogenobyrinate diamide <-> ADP + Phosphate + 2 H+ + Cob(II)yrinate diamide | cytosol | 6.6.1.2 | - | -
precorrin-8X methylmutase | Cobalt-precorrin 8 <-> Cobyrinate | cytosol | 5.4.1.2 | - | -
S-Adenosyl-L-methionine:1-precorrin-6Y C5,15-methyltransferase | 2 S-Adenosyl-L-methionine + Precorrin 6B <-> CO2 + 2 S-Adenosyl-homocysteine + 2 H+ + Precorrin 8 | cytosol | 2.1.1.132 | - | -
S-adenosyl-L-methionine:precorrin-4 C11 methyltransferase | S-Adenosyl-L-methionine + Precorrin 4 <-> S-Adenosyl-homocysteine + H+ + Precorrin 5 | cytosol | 2.1.1.133 | - | -
cobalt-precorrin-4 methyltransferase | S-Adenosyl-L-methionine + Cobalt-precorrin 4 <-> S-Adenosyl-homocysteine + Cobalt-precorrin 5 | cytosol | 2.1.1.133 | - | -
rxn07587 | S-Adenosyl-homocysteine + H+ + Cobalt-precorrin 6 -> S-Adenosyl-L-methionine + Cobalt-precorrin 5B | cytosol | 2.1.1.195 | - | -
rxn07588 | S-Adenosyl-homocysteine + H+ + Cobalt-precorrin 7 -> S-Adenosyl-L-methionine + Cobalt-precorrin 6B | cytosol | 2.1.1.-, 2.1.1.132 | - | -
Precorrin 8X 11,12-methylmutase | H+ + Precorrin 8 <-> Hydrogenobyrinate | cytosol | 5.4.1.2 | - | -

Subsystem: Porphyrin and chlorophyll metabolism